Quorum sensing - Pengzhenrongella phosphoraccumulans
KEGG pathway pphp02024
Organism: Pengzhenrongella phosphoraccumulans (Prokaryotes > Bacteria > Actinomycetota > Pengzhenrongella)
Projected from a reference pathway through KEGG orthologs, so not all of it need apply to this organism.
Class: Cellular Processes > Cellular community - prokaryotes

Interactions and regulation (reference wiring, genes placed by orthology):
VTA80_14420 [luxS] is linked to R-THMF (relation type not given).

Genes:
VTA80_14420: S-ribosylhomocysteine lyase [K07173; EC 4.4.1.21]
VTA80_18585: anthranilate synthase component I [K01657; EC 4.1.3.27]
VTA80_02460: 3-deoxy-7-phosphoheptulonate synthase class II [K01626; EC 2.5.1.54]
VTA80_01730: response regulator [K07667]
VTA80_20480: response regulator transcription factor [K07667]
VTA80_03380: glutamate decarboxylase [K01580; EC 4.1.1.15]
VTA80_10870: APC family permease [K20265]
VTA80_21200: extracellular solute-binding protein [K02055]
VTA80_21190: ABC transporter permease [K02053]
VTA80_21195: ABC transporter permease [K02054]
VTA80_21205: ABC transporter ATP-binding protein [K02052]
VTA80_00785: ABC transporter substrate-binding protein [K01999]
VTA80_00765: branched-chain amino acid ABC transporter permease [K01997]
VTA80_00770: branched-chain amino acid ABC transporter permease [K01998]
VTA80_00775: ABC transporter ATP-binding protein [K01995]
VTA80_00780: ABC transporter ATP-binding protein [K01996]
VTA80_02485: AMP-dependent synthetase/ligase [K01897; EC 6.2.1.3]
VTA80_15525: long-chain fatty acid--CoA ligase [K01897; EC 6.2.1.3]
VTA80_16950: AMP-dependent synthetase/ligase [K01897; EC 6.2.1.3]
VTA80_17715: AMP-binding protein [K01897; EC 6.2.1.3]
VTA80_19055: long-chain-fatty-acid--CoA ligase [K01897; EC 6.2.1.3]
VTA80_11265: Crp/Fnr family transcriptional regulator [K10914]
ribA (VTA80_11955): (GenBank) GTP cyclohydrolase II [K01497; EC 3.5.4.25]
ribD (VTA80_20955): (GenBank) bifunctional diaminohydroxyphosphoribosylaminopyrimidine deaminase/5-amino-6-(5-phosphoribosylamino)uracil reductase RibD [K11752; EC 3.5.4.26, 1.1.1.193]
VTA80_05130: ABC transporter substrate-binding protein [K15580]
VTA80_05135: ABC transporter substrate-binding protein [K15580]
VTA80_05125: ABC transporter permease [K15581]
VTA80_05120: ABC transporter permease [K15582]
VTA80_05115: ABC transporter ATP-binding protein [K10823]
VTA80_05145: ABC transporter ATP-binding protein [K10823]
VTA80_13610: ABC transporter substrate-binding protein [K02035]
VTA80_17080: ABC transporter substrate-binding protein [K02035]
VTA80_13615: ABC transporter permease [K02033]
VTA80_17090: ABC transporter permease [K02033]
VTA80_13620: ABC transporter permease [K02034]
VTA80_17095: ABC transporter permease [K02034]
VTA80_13625: ABC transporter ATP-binding protein [K02031]
VTA80_17100: ABC transporter ATP-binding protein [K02031]
VTA80_17085: ABC transporter ATP-binding protein [K02032]
yidC (VTA80_09230): (GenBank) membrane protein insertase YidC [K03217]
yidC (VTA80_11085): (GenBank) membrane protein insertase YidC [K03217]
secE (VTA80_12260): (GenBank) preprotein translocase subunit SecE [K03073]
secG (VTA80_00640): (GenBank) preprotein translocase subunit SecG [K03075]
secY (VTA80_12425): (GenBank) preprotein translocase subunit SecY [K03076]
secA (VTA80_14530): (GenBank) preprotein translocase subunit SecA [K03070; EC 7.4.2.8]
ftsY (VTA80_17160): (GenBank) signal recognition particle-docking protein FtsY [K03110]
ffh (VTA80_17180): (GenBank) signal recognition particle protein [K03106; EC 3.6.5.4]
VTA80_09850
VTA80_19980
